A KEGG organism pathway
Organism: Enterococcus gilvus (Prokaryotes > Bacteria > Bacilli > Enterococcus)
The steps and any description are KEGG's general ones. This genome's genes are matched to them by orthology.

## Reaction sequence 1
1. D-Fructose 6-phosphate => D-Glucosamine 6-phosphate. L-Glutamine + D-Fructose 6-phosphate <=> L-Glutamate + D-Glucosamine 6-phosphate (R00768, EC 2.6.1.16). Catalysed by glutamine---fructose-6-phosphate transaminase (isomerizing): glmS (EGCR1_06265).
2. D-Glucosamine 6-phosphate <=> alpha-D-Glucosamine 1-phosphate. alpha-D-Glucosamine 1-phosphate <=> D-Glucosamine 6-phosphate (R02060, EC 5.4.2.10). Catalysed by phosphoglucosamine mutase: EGCR1_06270.
3. alpha-D-Glucosamine 1-phosphate => N-Acetyl-alpha-D-glucosamine 1-phosphate. Acetyl-CoA + alpha-D-Glucosamine 1-phosphate <=> CoA + N-Acetyl-alpha-D-glucosamine 1-phosphate (R05332, EC 2.3.1.157). Catalysed by bifunctional UDP-N-acetylglucosamine pyrophosphorylase / glucosamine-1-phosphate N-acetyltransferase: EGCR1_13320.
4. N-Acetyl-alpha-D-glucosamine 1-phosphate => UDP-N-acetyl-alpha-D-glucosamine. UTP + N-Acetyl-alpha-D-glucosamine 1-phosphate <=> Diphosphate + UDP-N-acetyl-alpha-D-glucosamine (R00416, EC 2.7.7.23). Catalysed by bifunctional UDP-N-acetylglucosamine pyrophosphorylase / glucosamine-1-phosphate N-acetyltransferase: EGCR1_13320.
5. UDP-N-acetyl-alpha-D-glucosamine => UDP-N-acetyl-3-(1-carboxyvinyl)-D-glucosamine. Phosphoenolpyruvate + UDP-N-acetyl-alpha-D-glucosamine <=> UDP-N-acetyl-3-(1-carboxyvinyl)-D-glucosamine + Orthophosphate (R00660, EC 2.5.1.7). Catalysed by UDP-N-acetylglucosamine 1-carboxyvinyltransferase: EGCR1_03665, murA (EGCR1_01555).
6. UDP-N-acetyl-3-(1-carboxyvinyl)-D-glucosamine => UDP-N-acetylmuramate. UDP-N-acetylmuramate + NAD+ <=> UDP-N-acetyl-3-(1-carboxyvinyl)-D-glucosamine + NADH + H+ (R03191, EC 1.3.1.98). Catalysed by UDP-N-acetylmuramate dehydrogenase: EGCR1_03085. Alternatively: UDP-N-acetylmuramate + NADP+ <=> UDP-N-acetyl-3-(1-carboxyvinyl)-D-glucosamine + NADPH + H+ (R03192, EC 1.3.1.98). Catalysed by UDP-N-acetylmuramate dehydrogenase: EGCR1_03085.

## Reaction sequence 2
1. alpha-D-Glucose => alpha-D-Glucose 6-phosphate. ATP + alpha-D-Glucose <=> ADP + alpha-D-Glucose 6-phosphate (R01786, EC 2.7.1.2). Catalysed by glucokinase: EGCR1_07645.
2. alpha-D-Glucose 6-phosphate <=> D-Glucose 1-phosphate. D-Glucose 1-phosphate <=> alpha-D-Glucose 6-phosphate (R00959, EC 5.4.2.2). Catalysed by phosphoglucomutase: EGCR1_01870.
3. D-Glucose 1-phosphate <=> UDP-glucose. UTP + D-Glucose 1-phosphate <=> Diphosphate + UDP-glucose (R00289, EC 2.7.7.9). Catalysed by UTP--glucose-1-phosphate uridylyltransferase: galU (EGCR1_01765).

## Reaction sequence 3
1. alpha-D-Galactose => alpha-D-Galactose 1-phosphate. ATP + alpha-D-Galactose <=> ADP + alpha-D-Galactose 1-phosphate (R01092, EC 2.7.1.6). Catalysed by galactokinase: EGCR1_14105.
2. alpha-D-Galactose 1-phosphate <=> UDP-alpha-D-galactose. UDP-glucose + alpha-D-Galactose 1-phosphate <=> D-Glucose 1-phosphate + UDP-alpha-D-galactose (R00955, EC 2.7.7.12). Catalysed by UDPglucose--hexose-1-phosphate uridylyltransferase: galT (EGCR1_07615).

## Further reactions
  D-Fructose 6-phosphate <=> D-Mannose 6-phosphate. D-Mannose 6-phosphate <=> D-Fructose 6-phosphate (R00772, EC 5.3.1.8). Catalysed by mannose-6-phosphate isomerase: EGCR1_00750, manA (EGCR1_08670).
  UDP-glucose <=> UDP-alpha-D-galactose (R00291, EC 5.1.3.2). Catalysed by UDP-glucose 4-epimerase: galE (EGCR1_07620), EGCR1_08040.
  D-Glucosamine 6-phosphate => D-Fructose 6-phosphate. D-Glucosamine 6-phosphate + H2O <=> D-Fructose 6-phosphate + Ammonia (R00765, EC 3.5.99.6). Catalysed by glucosamine-6-phosphate deaminase: nagB (EGCR1_09225).
  UDP-N-acetyl-alpha-D-glucosamine <=> UDP-N-acetyl-D-mannosamine (R00420, EC 5.1.3.14). Catalysed by UDP-N-acetylglucosamine 2-epimerase (non-hydrolysing): EGCR1_11710.
  N-Acetyl-D-mannosamine 6-phosphate <=> N-Acetyl-D-glucosamine 6-phosphate. N-Acetyl-D-glucosamine 6-phosphate <=> N-Acetyl-D-mannosamine 6-phosphate (R02087, EC 5.1.3.9). Catalysed by N-acylglucosamine-6-phosphate 2-epimerase: EGCR1_09995.
  N-Acetyl-D-glucosamine 6-phosphate => D-Glucosamine 6-phosphate. N-Acetyl-D-glucosamine 6-phosphate + H2O <=> D-Glucosamine 6-phosphate + Acetate (R02059, EC 3.5.1.25). Catalysed by N-acetylglucosamine-6-phosphate deacetylase: nagA (EGCR1_04370).
  N-Acetyl-D-glucosamine => N-Acetyl-D-glucosamine 6-phosphate. Protein N(pi)-phospho-L-histidine + N-Acetyl-D-glucosamine <=> Protein histidine + N-Acetyl-D-glucosamine 6-phosphate (R05199, EC 2.7.1.193). Catalysed by sugar PTS system EIIA component: EGCR1_17965, EGCR1_15990, EGCR1_17735, EGCR1_03010; N-acetylglucosamine PTS system EIICBA or EIICB component: EGCR1_01105.
  Chitobiose => N-Acetyl-D-glucosamine. Chitobiose + H2O <=> 2 N-Acetyl-D-glucosamine (R00022, EC 3.2.1.52). Catalysed by beta-N-acetylhexosaminidase: EGCR1_10265.
  N-Acetylmuramic acid 6-phosphate <=> N-Acetyl-D-glucosamine 6-phosphate. (R)-Lactate + N-Acetyl-D-glucosamine 6-phosphate <=> N-Acetylmuramic acid 6-phosphate + H2O (R08555, EC 4.2.1.126). Catalysed by N-acetylmuramic acid 6-phosphate etherase: murQ (EGCR1_02835).
  N-Acetylmuramate => N-Acetylmuramic acid 6-phosphate. N-Acetylmuramate + Protein N(pi)-phospho-L-histidine <=> N-Acetylmuramic acid 6-phosphate + Protein histidine (R08559, EC 2.7.1.192). Catalysed by sugar PTS system EIIA component: EGCR1_17965, EGCR1_15990, EGCR1_17735, EGCR1_03010.
  alpha-D-Glucose 6-phosphate <=> beta-D-Fructose 6-phosphate (R02740, EC 5.3.1.9). Catalysed by glucose-6-phosphate isomerase: EGCR1_06620; glucose-6-phosphate isomerase, archaeal: EGCR1_09900, EGCR1_09915.
  alpha-D-Glucose 6-phosphate <=> D-Fructose 6-phosphate (R13199, EC 5.3.1.9). Catalysed by glucose-6-phosphate isomerase: EGCR1_06620; glucose-6-phosphate isomerase, archaeal: EGCR1_09900, EGCR1_09915.
  D-Glucose 1-phosphate <=> ADP-glucose. ATP + D-Glucose 1-phosphate <=> Diphosphate + ADP-glucose (R00948, EC 2.7.7.27). Catalysed by glucose-1-phosphate adenylyltransferase: EGCR1_04325, glgD (EGCR1_04330).
  D-Mannose => D-Mannose 6-phosphate. Protein N(pi)-phospho-L-histidine + D-Mannose <=> Protein histidine + D-Mannose 6-phosphate (R02630, EC 2.7.1.191). Catalysed by mannose PTS system EIIA component: EGCR1_12555, EGCR1_00550, EGCR1_03195, EGCR1_03285, EGCR1_01330, EGCR1_06925, EGCR1_15370; mannose PTS system EIIAB component: EGCR1_09265, EGCR1_09270; mannose PTS system EIIC component: EGCR1_00560, EGCR1_03045, EGCR1_03205, EGCR1_01320, EGCR1_09260; mannose PTS system EIID component: EGCR1_00565, EGCR1_01325, EGCR1_06910, EGCR1_09255.
  D-Fructose => D-Fructose 6-phosphate. ATP + D-Fructose <=> ADP + D-Fructose 6-phosphate (R00760, EC 2.7.1.4). Catalysed by fructokinase: EGCR1_17955, EGCR1_00790.
  D-Glucose => alpha-D-Glucose 6-phosphate. Protein N(pi)-phospho-L-histidine + D-Glucose <=> Protein histidine + alpha-D-Glucose 6-phosphate (R02738, EC 2.7.1.199). Catalysed by sugar PTS system EIIA component: EGCR1_17965, EGCR1_15990, EGCR1_17735, EGCR1_03010; maltose/glucose PTS system EIICB component: EGCR1_03685.

## Other genes on the map
  EGCR1_03145: nucleotide sugar dehydrogenase [K13015; EC 1.1.1.136]

## Compounds on the reference map, across all species
UDP-glucose; D-Glucose; UDP-N-acetyl-alpha-D-glucosamine; UDP-alpha-D-galactose; D-Fructose 6-phosphate; D-Fructose; GDP-mannose; D-Glucose 1-phosphate; CMP-N-acetylneuraminate; N-Acetyl-D-glucosamine; D-Mannose; UDP-glucuronate; D-Xylose; UDP-D-xylose; D-Glucuronate; UDP-N-acetyl-D-galactosamine; D-Arabinose; L-Arabinose; alpha-D-Glucose; N-Acetylneuraminate; D-Mannose 6-phosphate; GDP-L-fucose; D-Glucosamine; D-Galacturonate; D-Glucosamine 6-phosphate; N-Acetyl-D-glucosamine 6-phosphate; GDP-glucose; alpha-D-Galactose 1-phosphate; Chitin; ADP-glucose; CDP-glucose; UDP-D-galacturonate; D-Mannose 1-phosphate; N-Acetyl-D-mannosamine; alpha-D-Glucose 6-phosphate; Pectin; Chitosan; UDP-L-arabinose; GDP-D-mannuronate; alpha-D-Galactose; Ferricytochrome b5; Ferrocytochrome b5; L-Fucose; UDP-N-acetylmuramate; N-Acetyl-D-galactosamine; UDP-N-acetyl-D-mannosamine; CDP-4-dehydro-6-deoxy-D-glucose; GDP-4-dehydro-6-deoxy-D-mannose; UDP-apiose; Chitobiose; CDP-abequose; UDP-L-rhamnose; GDP-L-galactose; 1,4-beta-D-Xylan; Arabinan; N-Acetylmuramate; GDP-6-deoxy-D-talose; L-Fucose 1-phosphate; GDP-6-deoxy-D-mannose; N-Glycoloyl-neuraminate; CDP-3,6-dideoxy-D-glucose; CDP-3,6-dideoxy-D-mannose; CMP-N-glycoloylneuraminate; UDP-alpha-D-galactofuranose; beta-L-Arabinose 1-phosphate; 1-Phospho-alpha-D-galacturonate; UDP-4-dehydro-6-deoxy-D-glucose; N-Acetyl-D-mannosamine 6-phosphate; CDP-4-dehydro-3,6-dideoxy-D-glucose; N-Acetyl-alpha-D-glucosamine 1-phosphate; UDP-N-acetyl-2-amino-2-deoxy-D-glucuronate; UDP-2-acetamido-4-dehydro-2,6-dideoxyglucose; UDP-2-acetamido-4-amino-2,4,6-trideoxy-alpha-D-glucose; UDP-N-acetyl-3-(1-carboxyvinyl)-D-glucosamine; D-Glucuronate 1-phosphate; D-Glucosaminide; alpha-D-Glucosamine 1-phosphate; UDP-N-acetyl-D-mannosaminouronate; N-Acetylneuraminate 9-phosphate; D-Galactosamine 6-phosphate; UDP-6-sulfoquinovose; UDP-N-acetyl-D-galactosaminuronic acid; GDP-L-gulose; UDP-L-Ara4N; UDP-L-Ara4FN; UDP-L-Ara4O; Undecaprenyl phosphate alpha-L-Ara4FN; Undecaprenyl phosphate alpha-L-Ara4N; alpha-D-Arabinopyranose 1-phosphate; N-Acetylmuramic acid 6-phosphate; GDP-D-arabinopyranose; CDP-4-dehydro-3,6-dideoxy-D-glucose epimer; CDP-ascarylose; UDP-4-keto-rhamnose; N-Acetyl-alpha-D-galactosamine 1-phosphate; UDP-L-arabinofuranose; UDP-2,3-diacetamido-2,3-dideoxy-alpha-D-glucuronate; UDP-2,3-diacetamido-2,3-dideoxy-alpha-D-mannuronate; 1,6-Anhydro-N-acetyl-beta-muramate; UDP-2-acetamido-2,6-dideoxy-beta-L-arabino-hexos-4-ulose; UDP-4-amino-4,6-dideoxy-N-acetyl-beta-L-altrosamine; UDP-2,4-bis(acetamido)-2,4,6-trideoxy-beta-L-altropyranose; 2,4-Bis(acetamido)-2,4,6-trideoxy-beta-L-altropyranose; Pseudaminic acid; CMP-pseudaminic acid; UDP-N,N'-diacetylbacillosamine; UDP-2-acetamido-3-amino-2,3-dideoxy-alpha-D-glucuronate; UDP-2-acetamido-2-deoxy-alpha-D-ribo-hex-3-uluronate; N,N'-Diacetyllegionaminate; CMP-N,N'-diacetyllegionaminate; 2,4-Diacetamido-2,4,6-trideoxy-D-mannopyranose; GDP-4-amino-4,6-dideoxy-alpha-D-mannose; GDP-4-acetamido-4,6-dideoxy-alpha-D-mannose; 3-Deoxy-D-glycero-D-galacto-non-2-ulopyranosonate; N-Acetylmuramic acid alpha-1-phosphate; 3-Deoxy-D-glycero-D-galacto-non-2-ulopyranosonate 9-phosphate; CMP-3-deoxy-D-glycero-D-galacto-non-2-ulopyranosonate; alpha-D-Galactosamine 1-phosphate; UDP-N-acetyl-alpha-D-xylosamine

Name of this pathway: Amino sugar and nucleotide sugar metabolism - Enterococcus gilvus
KEGG pathway egv00520
Class: Metabolism > Carbohydrate metabolism

## Modules complete in this genome
  UDP-Glc biosynthesis, Glc => UDP-Glc (M00549)
  UDP-Gal biosynthesis, Gal => UDP-Gal (M00554)
  UDP-GlcNAc biosynthesis, prokaryotes, Fru-6P => UDP-GlcNAc (M00909)
  UDP-MurNAc biosynthesis, Fru-6P => UDP-MurNAc (M00995)

## Related pathways
  Glycolysis / Gluconeogenesis; Pentose and glucuronate interconversions; Fructose and mannose metabolism; Galactose metabolism; Ascorbate and aldarate metabolism; Starch and sucrose metabolism; Polyketide sugar unit biosynthesis; Acarbose and validamycin biosynthesis; Peptidoglycan biosynthesis
